Organism: Punica granatum
Source: MapMan bin assignment (PLAZA 5.0)

Genes assigned to this bin (1):
- PGR031G3689

MapMan bin: Lipid metabolism > galactolipid and sulfolipid biosynthesis > UDP-sulfoquinovose:DAG sulfoquinovosyltransferase
Identifier: 5.3.7
Parent bin: Lipid metabolism > galactolipid and sulfolipid biosynthesis
